L-cysteine biosynthesis in Ibidorhyncha struthersii

Class: Amino-acid biosynthesis. Proteins placed by automatic annotation (unreviewed entries).

Sub-pathway: L-cysteine from L-homocysteine and L-serine
Step 2 of 2: cystathionine gamma-lyase (EC 4.4.1.1); homocysteine desulfhydrase (EC 4.4.1.2). Genes: Cth (IBISTR_R13052, A0A7K7U918)
  L,L-cystathionine + H2O = 2-oxobutanoate + L-cysteine + NH4(+) [RHEA:14005]
  L-cysteine + H2O = hydrogen sulfide + pyruvate + NH4(+) + H(+) [RHEA:24931]
  L-homocysteine + H2O = 2-oxobutanoate + hydrogen sulfide + NH4(+) + H(+) [RHEA:14501]
  L-homoserine = 2-oxobutanoate + NH4(+) [RHEA:24923]
  L-selenocystathionine + H2O = L-selenocysteine + 2-oxobutanoate + NH4(+) [RHEA:31151]
